Pathway: Vancomycin resistance - Deinococcus rubellus
KEGG pathway drb01502
Organism: Deinococcus rubellus (Prokaryotes > Bacteria > Deinococcota > Deinococcus)
Derived from the reference map by orthology, which does not show that the pathway is active here.
Class: Human Diseases > Drug resistance: antimicrobial

Vancomycin (VCM) is a glycopeptide antibiotic agent that inhibits the synthesis of peptidolgycan in the production of bacterial cell walls. It is active in most Gram-positive bacteria and acts by binding to the D-Ala-D-Ala C-terminus of pentapeptide, thus blocking the addition of subunits to the peptidoglycan backbone. The resistance to VCM was first described among enterococci in the late 1980s in Europe. Subsequently, vancomycin-resistant enteococci (VRE) have been observed in many countries. The genes encoding resistance are carried on plasmids that can tranfer themselves from cell to cell and on tranponsons that can jump from plamids to the chromosome. Up to now, at least six resistance operon types are characterized, namely VanA, VanB, VanC, VanD, VanE and VanG. The VanA and VanB operons are detected on plasmids or in the chromosome, whereas the rest are found in the chromosome. In addition, Streptomyces, which is non-pathogenic, non-glycopeptide-producing actinomycete, also shows high-level resistance to VCM. In Streptomyces, novel genes (vanK and vanJ) are characterized with no counterparts found in the resistance clusters of pathogenic bacteria. The expression of vancomycin resistance pathway is induced by the VanS-VanR two component system, and D-Ala-D-Lac or D-Ala-D-Ser dipsipeptides are formed in place of D-Ala-D-Ala dipeptide. Thus, VCM cannot bind to pentadepsipeptide[D-Lac] or pentadepsipeptide[D-Ser]. The D-Ala-D-Lac variation shows high levels of resistance to VCM, especially in VanA type, wheras the D-Ala-D-Ser variation shows low levels of resistance. The modified pepidoglycan can interact with cross-linking enzymes (PBPs), thus cell wall is successfully formed.

Genes
* N0D28_13235: D-alanine--D-alanine ligase [K01921; EC 6.3.2.4]
* alr (N0D28_15430): alanine racemase [K01775; EC 5.1.1.1]
* murF (N0D28_09145): UDP-N-acetylmuramoyl-tripeptide--D-alanyl-D-alanine ligase [K01929; EC 6.3.2.10]
* mraY (N0D28_09135): phospho-N-acetylmuramoyl-pentapeptide-transferase [K01000; EC 2.7.8.13]
* murG (N0D28_14425): undecaprenyldiphospho-muramoylpentapeptide beta-N-acetylglucosaminyltransferase [K02563; EC 2.4.1.227]
